Organism: Ramlibacter rhizophilus. Proteins placed by automatic annotation (unreviewed entries).

Sub-pathway: isopentenyl diphosphate from 1-deoxy-D-xylulose 5-phosphate
Step 1 of 6: 1-deoxy-D-xylulose-5-phosphate reductoisomerase (EC 1.1.1.267). Genes: dxr (EZ242_09605, A0A4Z0BQP0)
  2-C-methyl-D-erythritol 4-phosphate + NADP(+) = 1-deoxy-D-xylulose 5-phosphate + NADPH + H(+) [RHEA:13717]
Step 2 of 6: 2-C-methyl-D-erythritol 4-phosphate cytidylyltransferase (EC 2.7.7.60). Genes: ispD (EZ242_18745, A0A4Z0BD72)
  2-C-methyl-D-erythritol 4-phosphate + CTP + H(+) = 4-CDP-2-C-methyl-D-erythritol + diphosphate [RHEA:13429]
Step 3 of 6: 4-(cytidine 5'-diphospho)-2-C-methyl-D-erythritol kinase (EC 2.7.1.148). Genes: ispE (EZ242_07050, A0A4Z0BQU5)
  4-CDP-2-C-methyl-D-erythritol + ATP = 4-CDP-2-C-methyl-D-erythritol 2-phosphate + ADP + H(+) [RHEA:18437]
Step 4 of 6: 2-C-methyl-D-erythritol 2,4-cyclodiphosphate synthase (EC 4.6.1.12). Genes: ispF (EZ242_18740, A0A4Z0BEC0)
  4-CDP-2-C-methyl-D-erythritol 2-phosphate = 2-C-methyl-D-erythritol 2,4-cyclic diphosphate + CMP [RHEA:23864]
Step 5 of 6: (E)-4-hydroxy-3-methylbut-2-enyl-diphosphate synthase (flavodoxin) (EC 1.17.7.3). Genes: ispG (EZ242_04845, A0A4Z0BY30)
  (2E)-4-hydroxy-3-methylbut-2-enyl diphosphate + oxidized [flavodoxin] + H2O + 2 H(+) = 2-C-methyl-D-erythritol 2,4-cyclic diphosphate + reduced [flavodoxin] [RHEA:43604]
Step 6 of 6: 4-hydroxy-3-methylbut-2-enyl diphosphate reductase (EC 1.17.7.4). Genes: ispH (EZ242_11450, A0A4Z0BLS4)
  dimethylallyl diphosphate + 2 oxidized [2Fe-2S]-[ferredoxin] + H2O = (2E)-4-hydroxy-3-methylbut-2-enyl diphosphate + 2 reduced [2Fe-2S]-[ferredoxin] + 2 H(+) [RHEA:24825]
  isopentenyl diphosphate + 2 oxidized [2Fe-2S]-[ferredoxin] + H2O = (2E)-4-hydroxy-3-methylbut-2-enyl diphosphate + 2 reduced [2Fe-2S]-[ferredoxin] + 2 H(+) [RHEA:24488]

Pathway: isopentenyl diphosphate biosynthesis via DXP pathway (isoprenoid biosynthesis) in Ramlibacter rhizophilus.
